DTTP biosynthesis in Tritonibacter multivorans

Class: Pyrimidine metabolism. Proteins placed by automatic annotation (unreviewed entries).

Member: thymidylate synthase (EC 2.1.1.45). Genes: thyA2 (TRM7557_03267, A0A0P1GHI5)
  dUMP + (6R)-5,10-methylene-5,6,7,8-tetrahydrofolate = 7,8-dihydrofolate + dTMP [RHEA:12104]
